A KEGG organism pathway
Organism: Pseudophryne corroboree (corroboree frog) (Eukaryotes > Animals > Amphibians > Anura)
The steps and any description are KEGG's general ones. This genome's genes are matched to them by orthology.

[Genes]
- 134944663: acetylcholine receptor subunit alpha-1-B [K04803]
- NCAM1 (134966430): neural cell adhesion molecule [K06491]
- NCAM2 (135050161): neural cell adhesion molecule [K06491]

This pathway is Virion - Ebolavirus, Lyssavirus and Morbillivirus - Pseudophryne corroboree (corroboree frog).
KEGG pathway pcob03265
Class: Genetic Information Processing > Information processing in viruses
